Glycine biosynthesis in Methylobacterium haplocladii

Class: Amino-acid biosynthesis. Proteins placed by automatic annotation (unreviewed entries).

Sub-pathway: glycine from L-serine
Step 1 of 1: glycine hydroxymethyltransferase (EC 2.1.2.1). Genes: glyA (MHA02_35100, A0A512ITU1)
  (6R)-5,10-methylene-5,6,7,8-tetrahydrofolate + glycine + H2O = (6S)-5,6,7,8-tetrahydrofolate + L-serine [RHEA:15481]
